Organism: Corythaixoides concolor. Proteins placed by automatic annotation (unreviewed entries).

Sub-pathway: L-asparagine from L-aspartate (L-Gln route)
Step 1 of 1: asparagine synthase (glutamine-hydrolyzing) (EC 6.3.5.4). Genes: Asns (CORCON_R05773, A0A7L0FUC2)
  L-aspartate + L-glutamine + ATP + H2O = L-asparagine + L-glutamate + AMP + diphosphate + H(+) [RHEA:12228]

Pathway: L-asparagine biosynthesis (amino-acid biosynthesis) in Corythaixoides concolor.
